# ZNF43
Organism: Homo sapiens
Evidence: text mining, prediction, high-throughput screens or automatic expansion of pathway diagrams; not curated as such by hand
Identifier: P17038
Protein name: Zinc finger protein 43

Text-mined or predicted regulation:
Transcription factors without a cited paper, each regulates transcription of ZNF43: CTCF, EGR1, ESR1, ETS1, FOS, FOXA1, SOX2, TFAP2C [PAZAR, DoRothEA confidence D]; NFYB [ENCODE-proximal]; SP2 [ReMap, DoRothEA confidence D]